Predicted complex GNA12-GNAZ-GNGT1
Organism: Homo sapiens
Complex Portal accession: CPX-25130

Components:
- GNAZ (Guanine nucleotide-binding protein G(z) subunit alpha, UniProt P19086)
- GNGT1 (Guanine nucleotide-binding protein G(T) subunit gamma-T1, UniProt P63211)
- GNA12 (Guanine nucleotide-binding protein subunit alpha-12, UniProt Q03113)

hu.MAP: huMAP3_09185.1
Evidence: machine learning method evidence used in automatic assertion (ECO:0008004)